Phenylacetate degradation in Streptomyces melanosporofaciens

Class: Aromatic compound metabolism. Proteins placed by automatic annotation (unreviewed entries).

Member: phenylacetate--CoA ligase (EC 6.2.1.30). Genes: SAMN04490356_6679 (A0A1H4XH00)
  2-phenylacetate + ATP + CoA = phenylacetyl-CoA + AMP + diphosphate [RHEA:20956]
